# Styrene degradation - Pseudomonas silesiensis
KEGG pathway psil00643
Organism: Pseudomonas silesiensis (Prokaryotes > Bacteria > other Gammaproteobacteria > Pseudomonas)
The steps and any description are KEGG's general ones. This genome's genes are matched to them by orthology.
Class: Metabolism > Xenobiotics biodegradation and metabolism

## Reactions
- Homogentisate => 4-Maleylacetoacetate. Homogentisate + Oxygen <=> 4-Maleylacetoacetate (R02519, EC 1.13.11.5). Catalysed by homogentisate 1,2-dioxygenase: PMA3_24810.
- 4-Maleylacetoacetate <=> 4-Fumarylacetoacetate (R03181, EC 5.2.1.2). Catalysed by maleylacetoacetate isomerase: PMA3_24800.
- 4-Fumarylacetoacetate => Fumarate + Acetoacetate. Acetoacetate + Fumarate <=> 4-Fumarylacetoacetate + H2O (R01364, EC 3.7.1.2). Catalysed by fumarylacetoacetase: PMA3_24805.
- Acrylic acid => Propenoyl-CoA. Acetyl-CoA + Acrylic acid <=> Acetate + Propenoyl-CoA (R05509, EC 2.8.3.12). Catalysed by glutaconate CoA-transferase, subunit A: PMA3_05385; glutaconate CoA-transferase, subunit B: PMA3_11810, PMA3_05390.
- Acrylamide => Acrylic acid. Acrylic acid + Ammonia <=> Acrylamide + H2O (R05551, EC 3.5.1.4). Catalysed by amidase: PMA3_11565, PMA3_18900, PMA3_05525.
- Phenylacetaldehyde => Phenylacetic acid. Phenylacetaldehyde + NAD+ + H2O <=> Phenylacetic acid + NADH + H+ (R02536, EC 1.2.1.39). Catalysed by phenylacetaldehyde dehydrogenase: PMA3_20260, PMA3_17240.
- 2-Phenylacetamide => Phenylacetic acid. 2-Phenylacetamide + H2O <=> Phenylacetic acid + Ammonia (R02540, EC 3.5.1.4). Catalysed by amidase: PMA3_11565, PMA3_18900, PMA3_05525.
- Phenylacetonitrile => Phenylacetic acid. Phenylacetonitrile + 2 H2O <=> Phenylacetic acid + Ammonia (R07855, EC 3.5.5.1). Catalysed by nitrilase: PMA3_17945, PMA3_13130, PMA3_12875.
